Organism: Durio zibethinus
Source: MapMan bin assignment (PLAZA 5.0)

Genes assigned to this bin (3):
- Duzib093G0243
- Duzib116G0792
- Duzib147G1495

MapMan bin: Protein modification > phosphorylation > bifunctional protein kinase and mRNA endoribonuclease (IRE)
Identifier: 18.4.12
Parent bin: Protein modification > phosphorylation
